Phosphatidylethanolamine biosynthesis in Piaya cayana

Class: Phospholipid metabolism. Proteins placed by automatic annotation (unreviewed entries).

Other members. Genes: Pisd (PIACAY_R03494, A0A850X2D0), Pcyt2 (PIACAY_R05685, A0A850XLY5)
